cyanide detoxification I

Organism: Zea mays NC350
Source: MaizeGDB_E2P2_NC350 E2P2 pathway table (computationally predicted pathway/genome database)

Identifier: ASPSYNII-PWY
Synonyms: asparagine biosynthesis II; β-cyanoalanine biosynthesis; cyanide detoxification
Pathway class: Degradation/Utilization/Assimilation - Other; L-asparagine Biosynthesis; Cyanide Detoxification
Linked pathways: hydrogen cyanide -> cyanide degradation
Evidence in the reference record: computational, curator inference
References: PMID 16786295, 11060302, 10889265

Summary (from the reference record of this pathway):
Since the early 1960s, studies have shown that C-14 labelled hydrocyanic acid can be incorporated to asparagine in the seedlings of an array of plants, including sorghum, barley, pea, flax, and soybean [PMID 4798760]. Enzymes that catalyze the two sequential reactions, β-cyanoalanine synthase and β-cyanoalanine hydrolase have been isolated and their enzyme activities have been confirmed in Arabidopsis and other higher plants[PMID 4627358, 11060302, 1055433, 10845460, 10889265]. However the significance of this pathway in asparagine biosynthesis is still not clear. It is argued that it may only serve a role in cyanide detoxification[PMID 4627358, 11060302]. Cyanide is toxic to all living cells. It is a by-product of ethylene biosynthesis in plants (see ethylene biosynthesis I (plants)) and is detoxified to β-cyanoalanine, a non-protein amino acid. β-cyanoalanine is wide-spread in higher plants and is neurotoxic to many animals. It can serve as a plant defense molecule against predators. In many plants, β-cyanoalanine can be further metabolized to asparagine and aspartate[PMID 11060302]. In addition to be a byproduct of ethylene biosynthesis, cyanide is also released from cyanogenic plants, as a defense mechanism (see linamarin degradation).

Reaction steps:
1. L-cysteine + hydrogen cyanide => hydrogen sulfide + 3-cyano-L-alanine + H+ (EC 4.4.1.9; L-3-CYANOALANINE-SYNTHASE-RXN)
   enzyme: L-3-cyanoalanine synthase, encoded by Zm00036ab091540
2. H+ + 2 H2O + 3-cyano-L-alanine => ammonium + L-aspartate (EC 3.5.5.4; 3.5.5.4-RXN)
   enzyme: cyanoalanine nitrilase, encoded by Zm00036ab191010, Zm00036ab254280
3. H+ + H2O + 3-cyano-L-alanine <=> L-asparagine (EC 4.2.1.65; 3-CYANOALANINE-HYDRATASE-RXN)
   no enzyme is linked to this step in the database
   follows step 1

Genes (3): Zm00036ab091540, Zm00036ab191010, Zm00036ab254280
